Pantothenate/CoA biosynthesis in Candidatus Thiodictyon syntrophicum Cad16T

Genome GCF_002813775.1 (Gammaproteobacteria); 6 of 13 orthologous groups present.

- PanB, Ketopantoate hydroxymethyltransferase (COG0413; EC 2.1.2.11): THSYN_RS17820 (WP_100920315.1, 267 aa)
  (6R)-5,10-methylene-5,6,7,8-tetrahydrofolate + 3-methyl-2-oxobutanoate + H2O = 2-dehydropantoate + (6S)-5,6,7,8-tetrahydrofolate
- PanD, Aspartate 1-decarboxylase (COG0853; EC 4.1.1.11): THSYN_RS17830 (WP_100920317.1, 126 aa)
  L-aspartate + H(+) = beta-alanine + CO2
- PanC, Pantothenate synthetase (pantoate--beta-alanine ligase, AMP-forming) (COG0414; EC 6.3.2.1): THSYN_RS17825 (WP_100920316.1, 284 aa)
  (R)-pantoate + beta-alanine + ATP = (R)-pantothenate + AMP + diphosphate + H(+)
- CoaBC, Phosphopantothenoylcysteine synthetase (COG0452; EC 4.1.1.36;EC 6.3.2.5): THSYN_RS20695 (WP_100920797.1, 415 aa)
  N-[(R)-4-phosphopantothenoyl]-L-cysteine + H(+) = (R)-4'-phosphopantetheine + CO2; (R)-4'-phosphopantothenate + L-cysteine + CTP = N-[(R)-4-phosphopantothenoyl]-L-cysteine + CMP + diphosphate + H(+)
- CoaD, Phosphopantetheine adenylyltransferase (COG0669; EC 2.7.7.3): THSYN_RS19775 (WP_100920638.1, 158 aa)
  (R)-4'-phosphopantetheine + ATP + H(+) = 3'-dephospho-CoA + diphosphate
- CoaE, Dephospho-CoA kinase (COG0237; EC 2.7.1.24): THSYN_RS28140 (WP_100922044.1, 198 aa)
  3'-dephospho-CoA + ATP = ADP + CoA + H(+)
Not found in this genome: PanE (COG1893), GadA (COG0076), aPPS (COG1701), CoaA (COG1072), PanK (COG5146), PoK (COG1829), CAB4 (COG1019)
